Organism: Oryza sativa ssp. indica
Source: MapMan bin assignment (PLAZA 5.0)

Genes assigned to this bin (4):
OsR498G0203143200.01, OsR498G0305566600.01, OsR498G0612970500.01, OsR498G0714586800.01

MapMan bin: Vesicle trafficking > post-Golgi trafficking > coat protein recruiting > ARF-GTPase guanyl-nucleotide exchange > ARF-GEF factor (BIG)
Identifier: 22.3.2.2.2
Parent bin: Vesicle trafficking > post-Golgi trafficking > coat protein recruiting > ARF-GTPase guanyl-nucleotide exchange
